L-homocysteine biosynthesis in Faecalibacter macacae

Class: Amino-acid biosynthesis. Proteins placed by automatic annotation (unreviewed entries).

Sub-pathway: L-homocysteine from S-adenosyl-L-homocysteine
Step 1 of 1: adenosylhomocysteinase (EC 3.13.2.1). Genes: ahcY (EAH69_00315, A0A3L9MKC7)
  S-adenosyl-L-homocysteine + H2O = L-homocysteine + adenosine [RHEA:21708]
